Organism: Ostreococcus lucimarinus
Source: MapMan bin assignment (Mercator4 X4, Ensembl Plants 39)

Synthesis (1):
OSTLU_24166

Perception and signal transduction (4):
- OSTLU_38393 (hypothetical protein)
- OSTLU_29865 (predicted protein)
- OSTLU_200 (predicted protein)
- OSTLU_49296 (hypothetical protein)

MapMan bin: Phytohormones > brassinosteroid
Identifier: 11.3
Parent bin: Phytohormones
Child terms with annotated genes: Phytohormones > brassinosteroid > synthesis (1); Phytohormones > brassinosteroid > perception and signal transduction (4)
